Gut microbiome atlas model msp_0996: One carbon pool by folate
Organism: unclassified Clostridiales 4 (metagenomic species pangenome msp_0996)
7 reactions.
The model file names no subsystems; reactions are grouped by the subsystem or pathway that their identifiers have in BiGG, VMH, KEGG or MetaCyc, so a group may be only a fragment of its pathway.

- NADP + 5-10-Methylenetetrahydrofolate <-> NADPH + 5-10-Methenyltetrahydrofolate in the cytosol. 5,10-methylenetetrahydrofolate:NADP+ oxidoreductase (EC 1.5.1.5), no gene assigned.
- H2O + 5-10-Methenyltetrahydrofolate <-> H+ + 10-Formyltetrahydrofolate in the cytosol. 5,10-Methenyltetrahydrofolate 5-hydrolase(decyclizing) (EC 3.5.4.9, 6.3.4.3), no gene assigned.
- 10-Formyltetrahydrofolate + L-Methionyl-tRNA -> H+ + Tetrahydrofolate + N-Formylmethionyl-tRNA in the cytosol. 10-Formyltetrahydrofolate:L-methionyl-tRNA N-formyltransferase (EC 2.1.2.9), no gene assigned.
- ATP + Formate + Tetrahydrofolate -> ADP + Phosphate + 10-Formyltetrahydrofolate in the cytosol. Formate:tetrahydrofolate ligase (ADP-forming) (EC 3.5.4.9, 6.3.4.3), no gene assigned.
- 2 NAD + Tetrahydrofolate <-> 2 NADH + 2 H+ + Folate in the cytosol. 5,6,7,8-Tetrahydrofolate:NAD+ oxidoreductase (EC 1.5.1.3), no gene assigned.
- H2O + 5-10-Methenyltetrahydrofolate + GAR -> 2 H+ + Tetrahydrofolate + N-Formyl-GAR in the cytosol. rxn03005 (EC 2.1.2.2), no gene assigned.
- NADH + H+ + 5-10-Methylenetetrahydrofolate -> NAD + 5-Methyltetrahydrofolate in the cytosol. 5-methyltetrahydrofolate:NAD+ oxidoreductase (EC 1.5.1.20), no gene assigned.